Chorismate biosynthesis in Paenibacillus lemnae

Class: Metabolic intermediate biosynthesis. Proteins placed by automatic annotation (unreviewed entries).

Sub-pathway: chorismate from D-erythrose 4-phosphate and phosphoenolpyruvate
Step 2 of 7: 3-dehydroquinate synthase (EC 4.2.3.4). Genes: aroB (HII30_14515, A0A848M8P1)
  7-phospho-2-dehydro-3-deoxy-D-arabino-heptonate = 3-dehydroquinate + phosphate [RHEA:21968]
Step 3 of 7: 3-dehydroquinate dehydratase (EC 4.2.1.10). Genes: aroQ (HII30_13965, A0A848M7A7)
  3-dehydroquinate = 3-dehydroshikimate + H2O [RHEA:21096]
Step 4 of 7: shikimate dehydrogenase (NADP(+)) (EC 1.1.1.25); quinate/shikimate dehydrogenase [NAD(P)(+)] (EC 1.1.1.282); quinate/shikimate dehydrogenase (NAD(+)) (EC 1.1.1.24). Genes: aroE (HII30_03635, A0A848M3R7)
  shikimate + NADP(+) = 3-dehydroshikimate + NADPH + H(+) [RHEA:17737]
  L-quinate + NAD(+) = 3-dehydroquinate + NADH + H(+) [RHEA:22364]
  shikimate + NAD(+) = 3-dehydroshikimate + NADH + H(+) [RHEA:17741]
Step 5 of 7: shikimate kinase (EC 2.7.1.71). Genes: aroK (HII30_02680, A0A848M1R6)
  shikimate + ATP = 3-phosphoshikimate + ADP + H(+) [RHEA:13121]
Step 6 of 7: 3-phosphoshikimate 1-carboxyvinyltransferase (EC 2.5.1.19). Genes: aroA (HII30_02670, A0A848M4G3)
  3-phosphoshikimate + phosphoenolpyruvate = 5-O-(1-carboxyvinyl)-3-phosphoshikimate + phosphate [RHEA:21256]
Step 7 of 7: chorismate synthase (EC 4.2.3.5). Genes: aroC (HII30_05000, A0A848M305)
  5-O-(1-carboxyvinyl)-3-phosphoshikimate = chorismate + phosphate [RHEA:21020]
